Ergothioneine biosynthesis in Micromonospora globispora

Class: Amino-acid biosynthesis. Proteins placed by automatic annotation (unreviewed entries).

Member: glutamate--cysteine ligase (EC 6.3.2.2). Genes: egtA (DLJ46_32085, A0A317JW60)
  L-cysteine + L-glutamate + ATP = gamma-L-glutamyl-L-cysteine + ADP + phosphate + H(+) [RHEA:13285]
Member: L-histidine N(alpha)-methyltransferase (EC 2.1.1.44). Genes: egtD (DLJ46_32100, A0A317JR96)
  L-histidine + 3 S-adenosyl-L-methionine = hercynine + 3 S-adenosyl-L-homocysteine + 3 H(+) [RHEA:38471]
Member: gamma-glutamyl hercynylcysteine S-oxide synthase (EC 1.14.99.50). Genes: egtB (DLJ46_32090, A0A317JTQ0)
  gamma-L-glutamyl-L-cysteine + hercynine + O2 = gamma-L-glutamyl-hercynylcysteine S-oxide + H2O [RHEA:42672]
Member: gamma-glutamyl hercynylcysteine S-oxide hydrolase (EC 3.5.1.118). Genes: egtC (DLJ46_32095, A0A317JRX6)
  gamma-L-glutamyl-hercynylcysteine S-oxide + H2O = S-(hercyn-2-yl)-L-cysteine S-oxide + L-glutamate [RHEA:42684]
